A KEGG organism pathway
Organism: Leminorella richardii (Prokaryotes > Bacteria > Enterobacteria > Leminorella)
Genes are placed on KEGG's reference pathway by orthology. The organism may not use every step.

## Reactions
* Cyclohexane-1-carboxylate => trans-4-Hydroxycyclohexanecarboxylate. Cyclohexane-1-carboxylate + 2 Reduced ferredoxin + Oxygen + 2 H+ <=> trans-4-Hydroxycyclohexanecarboxylate + 2 Oxidized ferredoxin + H2O (R13327, EC 1.14.15.40). Catalysed by 3-phenylpropionate/trans-cinnamate dioxygenase ferredoxin reductase component: hcaD (NCTC12151_03199); ferredoxin, 2Fe-2S: fdx (NCTC12151_00870).
* 2-Hydroxy-2,4-pentadienoate => 4-Hydroxy-2-oxopentanoate. 2-Hydroxy-2,4-pentadienoate + H2O <=> 4-Hydroxy-2-oxopentanoate (R02601, EC 4.2.1.80). Catalysed by 2-keto-4-pentenoate hydratase: mhpD (NCTC12151_03196).
* 4-Hydroxy-2-oxopentanoate => Acetaldehyde + Pyruvate. Acetaldehyde + Pyruvate <=> 4-Hydroxy-2-oxopentanoate (R00750, EC 4.1.3.39). Catalysed by 4-hydroxy 2-oxovalerate aldolase: mhpE (NCTC12151_03194).
* Acetaldehyde <=> Acetyl-CoA. Acetaldehyde + CoA + NAD+ <=> Acetyl-CoA + NADH + H+ (R00228, EC 1.2.1.10). Catalysed by acetaldehyde dehydrogenase: mhpF (NCTC12151_03195).
* 2-Hydroxymuconate <=> gamma-Oxalocrotonate (R03966, EC 5.3.2.6). Catalysed by 4-oxalocrotonate tautomerase: NCTC12151_00232, NCTC12151_00793.
* 3-Carboxy-cis,cis-muconate => 2-Carboxy-2,5-dihydro-5-oxofuran-2-acetate. 2-Carboxy-2,5-dihydro-5-oxofuran-2-acetate <=> 3-Carboxy-cis,cis-muconate (R03307, EC 5.5.1.2). Catalysed by 3-carboxy-cis,cis-muconate cycloisomerase: pcaB_2 (NCTC12151_03316), pcaB_3 (NCTC12151_03399).
* Parapyruvate => Pyruvate. Parapyruvate <=> 2 Pyruvate (R00008, EC 4.1.3.17). Catalysed by 4-hydroxy-4-methyl-2-oxoglutarate aldolase: proA_3 (NCTC12151_01639).
* (S)-3-Hydroxybutanoyl-CoA => Acetoacetyl-CoA. (S)-3-Hydroxybutanoyl-CoA + NADP+ <=> Acetoacetyl-CoA + NADPH + H+ (R01976, EC 1.1.1.157). Catalysed by 3-hydroxybutyryl-CoA dehydrogenase: paaH (NCTC12151_00909).
* Acetoacetyl-CoA => Acetyl-CoA. 2 Acetyl-CoA <=> CoA + Acetoacetyl-CoA (R00238, EC 2.3.1.9). Catalysed by acetyl-CoA C-acetyltransferase: thlA_1 (NCTC12151_00384), thlA_2 (NCTC12151_00504), thlA_3 (NCTC12151_00583), thlA_4 (NCTC12151_03159).
* 4-Carboxy-4-hydroxy-2-oxoadipate <=> Oxaloacetate + Pyruvate (R00350, EC 4.1.3.17). Catalysed by 4-hydroxy-4-methyl-2-oxoglutarate aldolase: proA_3.

The pathway described above: Benzoate degradation - Leminorella richardii
KEGG pathway lri00362
Class: Metabolism > Xenobiotics biodegradation and metabolism
